Organism: Rattus norvegicus (translated from human by orthology)

Regulation collected from pathway and interaction resources:
- Phosphorylation at Ser180 by Mapk3 [PhosphoSite]

Target: Nsmf
Identifier: Q9EPI6
Protein name: NMDA receptor synaptonuclear signaling and neuronal migration factor